Retrograde endocannabinoid signaling - Sarcophilus harrisii (Tasmanian devil)
KEGG pathway shr04723
Organism: Sarcophilus harrisii (Tasmanian devil) (Eukaryotes > Animals > Mammals > other Metatheria)
The steps and any description are KEGG's general ones. This genome's genes are matched to them by orthology.
Class: Organismal Systems > Nervous system

## Interactions and regulation (reference wiring, genes placed by orthology)
* Key: -> activation, -| inhibition, => induced expression, =| repressed expression, --- binding, -+- dissociation, ..> indirect effect, -/- lost interaction, ... state change.
* L-Glutamate -> GRIA1 group (GRIA1, GRIA2, GRIA3, GRIA4); GRM1/GRM5
* GRM1/GRM5 -> GNAQ
* GNAQ -> PLCB3 group (PLCB3, PLCB2, PLCB4, PLCB1)
* PLCB3 group -> Diacylglycerol
* Diacylglycerol -> PRKCA/PRKCB/PRKCG
* D-myo-Inositol 1,4,5-trisphosphate -> ITPR1/ITPR2/ITPR3
* Calcium cation -> PRKCA/PRKCB/PRKCG
* 2-Arachidonoylglycerol -> CNR1
* CNR1 -> GNAI2 group (GNAI2, GNAI1, GNAI3, GNAO1, GNB1, GNB2, GNB3, GNB4, GNB5, GNG3, GNG4, GNG5, GNG7, GNG8, GNG10, GNG12, GNG14, GNG13, GNGT1, GNGT2, 100920799 [GNG11])
* GNAI2 group -> KCNJ3 group (KCNJ3, KCNJ6, KCNJ9, KCNJ5); MAPK1 group (MAPK1, MAPK3, MAPK9, MAPK10, MAPK8, MAPK14, MAPK13, MAPK12, MAPK11)
* GNAI2 group -| CACNA1A/CACNA1B; ADCY1 group (ADCY1, ADCY2, ADCY3, ADCY4, ADCY6, ADCY7, ADCY8, ADCY9)
* Anandamide -> CNR1
* ADCY1 group -> 3',5'-Cyclic AMP
* 3',5'-Cyclic AMP -> PRKACA group (PRKACA, PRKACB, 100913731 [PKA], 100929360 [PKA])
* 2-Arachidonoylglycerol is linked to CNR1 (relation type not given)
* CNR1 is linked to GNAI2 group (relation type not given)
* GNAI2 group is linked to ADCY1 group (relation type not given)
* ADCY1 group is linked to 3',5'-Cyclic AMP (relation type not given)
* 3',5'-Cyclic AMP is linked to PRKACA group (relation type not given)
* PRKACA group -| ND1 group (ND1, ND2, ND3, ND4, ND4L, ND5, ND6, NDUFV1, NDUFV2, NDUFA1, NDUFA2, COXFA4L2, COXFA4, NDUFA5, NDUFA6, NDUFA7, NDUFA8, NDUFA9, NDUFA10, NDUFAB1, NDUFA11, NDUFA12, NDUFA13, NDUFB1, NDUFB2, NDUFB3, NDUFB4, NDUFB5, NDUFB6, NDUFB7, NDUFB8, NDUFB9, NDUFB10, NDUFB11, NDUFS1, NDUFS2, NDUFS3, NDUFS4, NDUFS5, NDUFS6, NDUFS7, NDUFS8, NDUFC1, NDUFC2, 100919401 [NDUFV3], 100919666 [NDUFV3])
* Anandamide is linked to CNR1 (relation type not given)

## Genes
* SLC17A8 (100913698): vesicular glutamate transporter 3 isoform X1 [K12302]
* SLC17A6 (100928483): vesicular glutamate transporter 2 [K12302]
* SLC17A7 (100930519): vesicular glutamate transporter 1 [K12302]
* GRIA1 (100924175): glutamate receptor 1 isoform X1 [K05197]
* GRIA2 (100927884): glutamate receptor 2 isoform X1 [K05198]
* GRIA3 (100925736): glutamate receptor 3 isoform X2 [K05199]
* GRIA4 (100929056): glutamate receptor 4 isoform X5 [K05200]
* 100926503: voltage-dependent L-type calcium channel subunit alpha-1C isoform X1 [K04850]
* CACNA1D (100919750): voltage-dependent L-type calcium channel subunit alpha-1D isoform X1 [K04851]
* CACNA1F (100927554): voltage-dependent L-type calcium channel subunit alpha-1F [K04853]
* CACNA1S (100917433): voltage-dependent L-type calcium channel subunit alpha-1S [K04857]
* GRM1 (100919608): metabotropic glutamate receptor 1 isoform X1 [K04603]
* GRM5 (100913241): metabotropic glutamate receptor 5 isoform X1 [K04604]
* GNAQ (100916183): guanine nucleotide-binding protein G(q) subunit alpha isoform X1 [K04634]
* PLCB3 (100922938): 1-phosphatidylinositol 4,5-bisphosphate phosphodiesterase beta-3 [K05858; EC 3.1.4.11]
* PLCB2 (100929015): 1-phosphatidylinositol 4,5-bisphosphate phosphodiesterase beta-2 isoform X1 [K05858; EC 3.1.4.11]
* PLCB4 (100934049): 1-phosphatidylinositol 4,5-bisphosphate phosphodiesterase beta-4 isoform X1 [K05858; EC 3.1.4.11]
* PLCB1 (100934311): 1-phosphatidylinositol 4,5-bisphosphate phosphodiesterase beta-1 isoform X1 [K05858; EC 3.1.4.11]
* ITPR1 (100918532): inositol 1,4,5-trisphosphate receptor type 1 isoform X7 [K04958]
* ITPR2 (100921270): inositol 1,4,5-trisphosphate receptor type 2 [K04959]
* ITPR3 (100916996): inositol 1,4,5-trisphosphate receptor type 3 isoform X2 [K04960]
* NAPEPLD (100922754): N-acyl-phosphatidylethanolamine-hydrolyzing phospholipase D isoform X1 [K13985; EC 3.1.4.54]
* PRKCA (100913337): protein kinase C alpha type [K02677; EC 2.7.11.13]
* PRKCB (100924022): protein kinase C beta type isoform X1 [K19662; EC 2.7.11.13]
* PRKCG (100935225): protein kinase C gamma type [K19663; EC 2.7.11.13]
* DAGLB (100919392): sn1-specific diacylglycerol lipase beta isoform X1 [K13806; EC 3.1.1.116]
* DAGLA (100934733): sn1-specific diacylglycerol lipase alpha [K13806; EC 3.1.1.116]
* PTGS2 (100926756): prostaglandin G/H synthase 2 [K11987; EC 1.14.99.1]
* ABHD6 (100922543): monoacylglycerol lipase ABHD6 [K13700; EC 3.1.1.23]
* 100932365: vitamin D3 hydroxylase-associated protein-like [K15528; EC 3.5.1.99]
* 100932620: fatty-acid amide hydrolase 1 isoform X1 [K15528; EC 3.5.1.99]
* CNR1 (100918903): cannabinoid receptor 1 [K04277]
* GNAI2 (100914706): guanine nucleotide-binding protein G(i) subunit alpha-2 [K04630]
* GNAI1 (100916740): guanine nucleotide-binding protein G(i) subunit alpha-1 isoform X1 [K04630]
* GNAI3 (100928725): guanine nucleotide-binding protein G(i) subunit alpha [K04630]
* GNAO1 (100914773): guanine nucleotide-binding protein G(o) subunit alpha isoform X1 [K04534]
* GNB1 (100930507): guanine nucleotide-binding protein G(I)/G(S)/G(T) subunit beta-1 [K04536]
* GNB2 (100917513): guanine nucleotide-binding protein G(I)/G(S)/G(T) subunit beta-2 [K04537]
* GNB3 (100914745): guanine nucleotide-binding protein G(I)/G(S)/G(T) subunit beta-3 [K07825]
* GNB4 (100932612): guanine nucleotide-binding protein subunit beta-4 [K04538]
* GNB5 (100931703): guanine nucleotide-binding protein subunit beta-5 isoform X1 [K04539]
* GNG3 (116419987): guanine nucleotide-binding protein G(I)/G(S)/G(O) subunit gamma-3 [K04540]
* GNG4 (100917856): guanine nucleotide-binding protein G(I)/G(S)/G(O) subunit gamma-4 [K04541]
* GNG5 (100933735): guanine nucleotide-binding protein G(I)/G(S)/G(O) subunit gamma-5 [K04542]
* GNG7 (100920700): guanine nucleotide-binding protein G(I)/G(S)/G(O) subunit gamma-7 [K04543]
* GNG8 (100934873): guanine nucleotide-binding protein G(I)/G(S)/G(O) subunit gamma-8 [K04544]
* GNG10 (116419978): guanine nucleotide-binding protein G(I)/G(S)/G(O) subunit gamma-10 [K04545]
* 100920799: guanine nucleotide-binding protein G(I)/G(S)/G(O) subunit gamma-11 isoform X2 [K04546]
* GNG12 (100914479): guanine nucleotide-binding protein G(I)/G(S)/G(O) subunit gamma-12 [K04347]
* GNG14 (100920266): putative guanine nucleotide-binding protein G(I)/G(S)/G(O) subunit gamma-14 [K04347]
* GNG13 (100927581): guanine nucleotide-binding protein G(I)/G(S)/G(O) subunit gamma-13 [K04547]
* GNGT1 (100920537): guanine nucleotide-binding protein G(T) subunit gamma-T1 [K04548]
* GNGT2 (100915783): guanine nucleotide-binding protein G(I)/G(S)/G(O) subunit gamma-T2 [K04549]
* KCNJ3 (100926990): G protein-activated inward rectifier potassium channel 1 [K04997]
* KCNJ6 (100926988): G protein-activated inward rectifier potassium channel 2 [K05000]
* KCNJ9 (100914987): G protein-activated inward rectifier potassium channel 3 [K05002]
* KCNJ5 (100928024): G protein-activated inward rectifier potassium channel 4 [K04999]
* CACNA1A (100925240): voltage-dependent P/Q-type calcium channel subunit alpha-1A isoform X1 [K04344]
* CACNA1B (100933192): voltage-dependent N-type calcium channel subunit alpha-1B isoform X1 [K04849]
* MAPK1 (100913231): mitogen-activated protein kinase 1 isoform X1 [K04371; EC 2.7.11.24]
* MAPK3 (100934330): mitogen-activated protein kinase 3 [K04371; EC 2.7.11.24]
* MAPK9 (100924267): mitogen-activated protein kinase 9 isoform X1 [K04440; EC 2.7.11.24]
* MAPK10 (100928480): mitogen-activated protein kinase 10 isoform X1 [K04440; EC 2.7.11.24]
* MAPK8 (100930815): mitogen-activated protein kinase 8 isoform X1 [K04440; EC 2.7.11.24]
* MAPK14 (100925013): mitogen-activated protein kinase 14 isoform X2 [K04441; EC 2.7.11.24]
* MAPK13 (100925447): mitogen-activated protein kinase 13 [K04441; EC 2.7.11.24]
* MAPK12 (100928729): mitogen-activated protein kinase 12 isoform X1 [K04441; EC 2.7.11.24]
* MAPK11 (100928990): LOW QUALITY PROTEIN: mitogen-activated protein kinase 11 [K04441; EC 2.7.11.24]
* ADCY1 (100922193): adenylate cyclase type 1 [K08041; EC 4.6.1.1]
* ADCY2 (100922434): adenylate cyclase type 2 [K08042; EC 4.6.1.1]
* ADCY3 (100925657): adenylate cyclase type 3 [K08043; EC 4.6.1.1]
* ADCY4 (100920243): adenylate cyclase type 4 isoform X1 [K08044; EC 4.6.1.1]
* ADCY6 (100932634): adenylate cyclase type 6 isoform X1 [K08046; EC 4.6.1.1]
* ADCY7 (100929278): adenylate cyclase type 7 isoform X3 [K08047; EC 4.6.1.1]
* ADCY8 (100923926): adenylate cyclase type 8 isoform X1 [K08048; EC 4.6.1.1]
* ADCY9 (100926025): adenylate cyclase type 9 isoform X2 [K08049; EC 4.6.1.1]
* 100913731: cAMP-dependent protein kinase catalytic subunit alpha-like [K04345; EC 2.7.11.11]
* PRKACA (100915481): cAMP-dependent protein kinase catalytic subunit alpha [K04345; EC 2.7.11.11]
* 100929360: cAMP-dependent protein kinase catalytic subunit alpha [K04345; EC 2.7.11.11]
* PRKACB (100934183): cAMP-dependent protein kinase catalytic subunit beta isoform X2 [K04345; EC 2.7.11.11]
* MGLL (100926982): monoglyceride lipase isoform X6 [K01054; EC 3.1.1.23]
* ND1 (13826446): NADH dehydrogenase subunit 1 [K03878; EC 7.1.1.2]
* ND2 (13826439): NADH dehydrogenase subunit 2 [K03879; EC 7.1.1.2]
* ND3 (13826438): NADH dehydrogenase subunit 3 [K03880; EC 7.1.1.2]
* ND4 (13826443): NADH dehydrogenase subunit 4 [K03881; EC 7.1.1.2]
* ND4L (13826441): NADH dehydrogenase subunit 4L [K03882; EC 7.1.1.2]
* ND5 (13826442): NADH dehydrogenase subunit 5 [K03883; EC 7.1.1.2]
* ND6 (13826444): NADH dehydrogenase subunit 6 [K03884; EC 7.1.1.2]
* NDUFV1 (100934645): NADH dehydrogenase [ubiquinone] flavoprotein 1, mitochondrial [K03942; EC 7.1.1.2]
* NDUFV2 (100928428): LOW QUALITY PROTEIN: NADH dehydrogenase [ubiquinone] flavoprotein 2, mitochondrial [K03943; EC 7.1.1.2]
* 100919401: LOW QUALITY PROTEIN: uncharacterized protein LOC100919401 [K03944]
* 100919666: uncharacterized protein LOC100919666 [K03944]
* NDUFA1 (100933088): NADH dehydrogenase [ubiquinone] 1 alpha subcomplex subunit 1 [K03945]
* NDUFA2 (100929783): NADH dehydrogenase [ubiquinone] 1 alpha subcomplex subunit 2 [K03946]
* COXFA4L2 (100929856): NADH dehydrogenase [ubiquinone] 1 alpha subcomplex subunit 4-like 2 [K03948]
* COXFA4 (116419640): cytochrome c oxidase subunit NDUFA4 [K03948]
* NDUFA5 (100924322): NADH dehydrogenase [ubiquinone] 1 alpha subcomplex subunit 5 isoform X1 [K03949]
* NDUFA6 (100919967): NADH dehydrogenase [ubiquinone] 1 alpha subcomplex subunit 6 [K03950]
* NDUFA7 (100918785): NADH dehydrogenase [ubiquinone] 1 alpha subcomplex subunit 7 [K03951]
* NDUFA8 (100913375): NADH dehydrogenase [ubiquinone] 1 alpha subcomplex subunit 8 [K03952]
* NDUFA9 (100933750): NADH dehydrogenase [ubiquinone] 1 alpha subcomplex subunit 9, mitochondrial [K03953]
* NDUFA10 (100915617): NADH dehydrogenase [ubiquinone] 1 alpha subcomplex subunit 10, mitochondrial [K03954]
* NDUFAB1 (100924549): acyl carrier protein, mitochondrial [K03955]
* NDUFA11 (100927317): NADH dehydrogenase [ubiquinone] 1 alpha subcomplex subunit 11 [K03956]
* NDUFA12 (100927182): NADH dehydrogenase [ubiquinone] 1 alpha subcomplex subunit 12 [K11352]
* NDUFA13 (100922703): NADH dehydrogenase [ubiquinone] 1 alpha subcomplex subunit 13 [K11353]
* NDUFB1 (100922855): NADH dehydrogenase [ubiquinone] 1 beta subcomplex subunit 1 [K03957]
* NDUFB2 (100930539): NADH dehydrogenase [ubiquinone] 1 beta subcomplex subunit 2, mitochondrial [K03958]
* NDUFB3 (100927339): NADH dehydrogenase [ubiquinone] 1 beta subcomplex subunit 3 [K03959]
* NDUFB4 (100918876): NADH dehydrogenase [ubiquinone] 1 beta subcomplex subunit 4 [K03960]
* NDUFB5 (100934778): NADH dehydrogenase [ubiquinone] 1 beta subcomplex subunit 5, mitochondrial [K03961]
* NDUFB6 (111719323): NADH dehydrogenase [ubiquinone] 1 beta subcomplex subunit 6 [K03962]
* NDUFB7 (100913747): NADH dehydrogenase [ubiquinone] 1 beta subcomplex subunit 7 [K03963]
* NDUFB8 (100926601): NADH dehydrogenase [ubiquinone] 1 beta subcomplex subunit 8, mitochondrial [K03964]
* NDUFB9 (116420693): NADH dehydrogenase [ubiquinone] 1 beta subcomplex subunit 9 [K03965]
* NDUFB10 (100917145): NADH dehydrogenase [ubiquinone] 1 beta subcomplex subunit 10 [K03966]
* NDUFB11 (100915928): NADH dehydrogenase [ubiquinone] 1 beta subcomplex subunit 11, mitochondrial [K11351]
* NDUFS1 (100914378): NADH-ubiquinone oxidoreductase 75 kDa subunit, mitochondrial [K03934; EC 7.1.1.2]
* NDUFS2 (100922998): NADH dehydrogenase [ubiquinone] iron-sulfur protein 2, mitochondrial [K03935; EC 7.1.1.2]
* NDUFS3 (111721451): NADH dehydrogenase [ubiquinone] iron-sulfur protein 3, mitochondrial [K03936; EC 7.1.1.2]
* NDUFS4 (100930936): NADH dehydrogenase [ubiquinone] iron-sulfur protein 4, mitochondrial [K03937]
* NDUFS5 (100932609): NADH dehydrogenase [ubiquinone] iron-sulfur protein 5 [K03938]
* NDUFS6 (100933792): NADH dehydrogenase [ubiquinone] iron-sulfur protein 6, mitochondrial [K03939]
* NDUFS7 (100922533): NADH dehydrogenase [ubiquinone] iron-sulfur protein 7, mitochondrial [K03940; EC 7.1.1.2]
* NDUFS8 (100918238): NADH dehydrogenase [ubiquinone] iron-sulfur protein 8, mitochondrial [K03941; EC 7.1.1.2]
* NDUFC1 (100929004): NADH dehydrogenase [ubiquinone] 1 subunit C1, mitochondrial [K03967]
* NDUFC2 (100928800): LOW QUALITY PROTEIN: NADH dehydrogenase [ubiquinone] 1 subunit C2 [K03968]
* SLC32A1 (100925130): vesicular inhibitory amino acid transporter [K15015]
* RIMS1 (100918553): regulating synaptic membrane exocytosis protein 1 isoform X1 [K15291]
* GABRA1 (100913827): gamma-aminobutyric acid receptor subunit alpha-1 [K05175]
* GABRA5 (100916198): gamma-aminobutyric acid receptor subunit alpha-5 [K05175]
* GABRA6 (100930316): gamma-aminobutyric acid receptor subunit alpha-6 isoform X1 [K05175]
* GABRA4 (100933507): gamma-aminobutyric acid receptor subunit alpha-4 [K05175]
* GABRA2 (100934902): gamma-aminobutyric acid receptor subunit alpha-2 [K05175]
* GABRA3 (100934914): gamma-aminobutyric acid receptor subunit alpha-3 [K05175]
* GABRB2 (100913374): gamma-aminobutyric acid receptor subunit beta-2 isoform X1 [K05181]
* GABRB3 (100915677): gamma-aminobutyric acid receptor subunit beta-3 [K05181]
* GABRB1 (100933247): gamma-aminobutyric acid receptor subunit beta-1 [K05181]
* GABRG2 (100914089): gamma-aminobutyric acid receptor subunit gamma-2 isoform X1 [K05186]
* 100915681: gamma-aminobutyric acid receptor subunit gamma-3 isoform X1 [K05186]
* GABRG1 (100935161): gamma-aminobutyric acid receptor subunit gamma-1 [K05186]
* GABRD (100928553): gamma-aminobutyric acid receptor subunit delta [K05184]
* GABRE (100914417): gamma-aminobutyric acid receptor subunit epsilon isoform X2 [K05185]
* GABRQ (100914677): gamma-aminobutyric acid receptor subunit theta isoform X1 [K05192]
* GABRP (100935187): gamma-aminobutyric acid receptor subunit pi [K05189]
* GABRR3 (100914296): gamma-aminobutyric acid receptor subunit rho-3 isoform X1 [K05190]
* GABRR1 (100919428): gamma-aminobutyric acid receptor subunit rho-1 [K05190]
* GABRR2 (100919865): gamma-aminobutyric acid receptor subunit rho-2 isoform X2 [K05190]
